A KEGG organism pathway
Organism: Jatrophihabitans telluris (Prokaryotes > Bacteria > Actinomycetota > Jatrophihabitans)
Derived from the reference map by orthology, which does not show that the pathway is active here.
Only part of this genome's gene assignments is listed here.

Reactions:
  O-1-Alk-1-enyl-2-acyl-sn-glycero-3-phosphoethanolamine => 1-Alkenyl-2-acylglycerol. O-1-Alk-1-enyl-2-acyl-sn-glycero-3-phosphoethanolamine + H2O <=> 1-Alkenyl-2-acylglycerol + Ethanolamine phosphate (R07381, EC 3.1.4.3). Catalysed by phospholipase C: M6D93_02155, M6D93_11995.

The pathway described above: Ether lipid metabolism - Jatrophihabitans telluris
KEGG pathway jtl00565
Class: Metabolism > Lipid metabolism
